RNA biosynthesis > RNA polymerase II-dependent transcription > transcription co-activation > MEDIATOR complex > tail module > component MED23
Zostera marina, MapMan bin assignment (PLAZA 5.0)

Identifier: 15.3.4.4.3.7
Parent bin: RNA biosynthesis > RNA polymerase II-dependent transcription > transcription co-activation > MEDIATOR complex > tail module

Genes assigned to this bin (1):
- Zosma06g09340
